Protein translocation > endoplasmic reticulum > GET post-translational insertion system > GET4-GET5 scaffold subcomplex
Setaria viridis, MapMan bin assignment (PLAZA 5.0)

Identifier: 23.3.2.3
Parent bin: Protein translocation > endoplasmic reticulum > GET post-translational insertion system
Child terms with annotated genes: Protein translocation > endoplasmic reticulum > GET post-translational insertion system > GET4-GET5 scaffold subcomplex > GET3-recruitment component GET4 (1); Protein translocation > endoplasmic reticulum > GET post-translational insertion system > GET4-GET5 scaffold subcomplex > component SGT2 (1)

Protein translocation > endoplasmic reticulum > GET post-translational insertion system > GET4-GET5 scaffold subcomplex > GET3-recruitment component GET4 (1):
LOC117856738

Protein translocation > endoplasmic reticulum > GET post-translational insertion system > GET4-GET5 scaffold subcomplex > component SGT2 (1):
- LOC117850257 (uncharacterized LOC117850257)
